Organism: Croceibacter atlanticus HTCC2559, genome GCF_000196315.1 (Bacteroidota); 6 of 7 orthologous groups of one pathway present.

- NqrA, Na+-transporting NADH:ubiquinone oxidoreductase, subunit NqrA (COG1726; EC 7.2.1.1): CA2559_RS12000 (WP_013188172.1, 449 aa)
  a ubiquinone + n Na(+)(in) + NADH + H(+) = a ubiquinol + n Na(+)(out) + NAD(+)
- NqrB, Na+-transporting NADH:ubiquinone oxidoreductase, subunit NqrB (COG1805; EC 7.2.1.1): CA2559_RS11995 (WP_013188171.1, 411 aa)
  a ubiquinone + n Na(+)(in) + NADH + H(+) = a ubiquinol + n Na(+)(out) + NAD(+)
- NqrC, Na+-transporting NADH:ubiquinone oxidoreductase, subunit NqrC (COG2869; EC 7.2.1.1): CA2559_RS11990 (WP_013188170.1, 248 aa)
  a ubiquinone + n Na(+)(in) + NADH + H(+) = a ubiquinol + n Na(+)(out) + NAD(+)
- NqrD, Na+-transporting NADH:ubiquinone oxidoreductase, subunit NqrD (COG1347; EC 7.2.1.1): CA2559_RS11985 (WP_013188169.1, 215 aa)
  a ubiquinone + n Na(+)(in) + NADH + H(+) = a ubiquinol + n Na(+)(out) + NAD(+)
- NqrE, Na+-transporting NADH:ubiquinone oxidoreductase, subunit NqrE (COG2209; EC 7.2.1.1): CA2559_RS11980 (WP_013188168.1, 242 aa)
  a ubiquinone + n Na(+)(in) + NADH + H(+) = a ubiquinol + n Na(+)(out) + NAD(+)
- NqrF, Na+-transporting NADH:ubiquinone oxidoreductase, subunit NqrF (COG2871; EC 7.2.1.1): CA2559_RS11975 (WP_013188167.1, 434 aa)
  a ubiquinone + n Na(+)(in) + NADH + H(+) = a ubiquinol + n Na(+)(out) + NAD(+)
Not found in this genome: NqrM (COG2991)

Pathway or system: Na+-translocating NADH dehydrogenase.
